# Selenocompound metabolism - Aneurinibacillus uraniidurans
KEGG pathway aud00450
Organism: Aneurinibacillus uraniidurans (Prokaryotes > Bacteria > Bacilli > Aneurinibacillus)
Derived from the reference map by orthology, which does not show that the pathway is active here.
Only part of this genome's gene assignments is listed here.
Class: Metabolism > Metabolism of other amino acids

Reactions
- Hydrogen selenide => Selenophosphoric acid. ATP + Hydrogen selenide + H2O <=> AMP + Selenophosphoric acid + Orthophosphate (R03595, EC 2.7.9.3). Catalysed by selenide, water dikinase: selD (PO771_16720).
- Selenate => Adenylyl selenate. ATP + Selenate <=> Diphosphate + Adenylyl selenate (R04929, EC 2.7.7.4). Catalysed by sulfate adenylyltransferase: sat (PO771_16455).
- Selenohomocysteine => L-Selenomethionine. Selenohomocysteine + 5-Methyltetrahydropteroyltri-L-glutamate <=> L-Selenomethionine + Tetrahydropteroyltri-L-glutamate (R09365, EC 2.1.1.13). Catalysed by 5-methyltetrahydrofolate--homocysteine methyltransferase: metH (PO771_02170).
- L-Selenomethionine => Selenomethionyl-tRNA(Met). ATP + L-Selenomethionine + tRNA(Met) <=> AMP + Diphosphate + Selenomethionyl-tRNA(Met) (R04773, EC 6.1.1.10). Catalysed by methionyl-tRNA synthetase: metG (PO771_19060).
